Fatty acid biosynthesis in Secundilactobacillus malefermentans

Class: Lipid metabolism. Proteins placed by automatic annotation (unreviewed entries).

Member: beta-ketoacyl-[acyl-carrier-protein] synthase III (EC 2.3.1.180). Genes: fabH (C5L31_001207, A0A4R5NNS4)
  malonyl-[ACP] + acetyl-CoA + H(+) = 3-oxobutanoyl-[ACP] + CO2 + CoA [RHEA:12080]
Member: 3-oxoacyl-[acyl-carrier-protein] reductase (EC 1.1.1.100). Genes: C5L31_001204 (A0A4R5NN36)
  a (3R)-hydroxyacyl-[ACP] + NADP(+) = a 3-oxoacyl-[ACP] + NADPH + H(+) [RHEA:17397]
Member: beta-ketoacyl-[acyl-carrier-protein] synthase I (EC 2.3.1.41); beta-ketoacyl-[acyl-carrier-protein] synthase II (EC 2.3.1.179). Genes: C5L31_001203 (A0A4R5NNK8)
  a fatty acyl-[ACP] + malonyl-[ACP] + H(+) = a 3-oxoacyl-[ACP] + holo-[ACP] + CO2 [RHEA:22836]
  (9Z)-hexadecenoyl-[ACP] + malonyl-[ACP] + H(+) = 3-oxo-(11Z)-octadecenoyl-[ACP] + holo-[ACP] + CO2 [RHEA:55040]
Other members. Genes: acpP (C5L31_001206, A0A4R5NMQ9), C5L31_001202 (A0A4R5NMU8), acpP (C5L31_000757, A0A4R5NSY7)
